N-Glycan biosynthesis - Cryptococcus tetragattii
KEGG pathway cteg00510
Organism: Cryptococcus tetragattii (Eukaryotes > Fungi > Basidiomycetes > Tremellomycetes)
The steps and any description are KEGG's general ones. This genome's genes are matched to them by orthology.
Class: Metabolism > Glycan biosynthesis and metabolism

[N-glycan precursor biosynthesis (module M00055, partly present)]
1) Dolichyl phosphate => N-Acetyl-D-glucosaminyldiphosphodolichol. UDP-N-acetyl-alpha-D-glucosamine + Dolichyl phosphate <=> UMP + N-Acetyl-D-glucosaminyldiphosphodolichol (R05969, EC 2.7.8.15). Catalysed by UDP-N-acetylglucosamine--dolichyl-phosphate N-acetylglucosaminephosphotransferase: I308_105032 (91991888).
2) N-Acetyl-D-glucosaminyldiphosphodolichol => N,N'-Chitobiosyldiphosphodolichol. UDP-N-acetyl-D-glucosamine + N-Acetyl-D-glucosaminyldiphosphodolichol <=> UDP + N,N'-Chitobiosyldiphosphodolichol (R05970, EC 2.4.1.141). Catalysed by beta-1,4-N-acetylglucosaminyltransferase: I308_101607 (91988465); beta-1,4-N-acetylglucosaminyltransferase: I308_102477 (91989334).
3) N,N'-Chitobiosyldiphosphodolichol => (GlcNAc)2 (Man)1 (PP-Dol)1. GDP-D-mannose + N,N'-Chitobiosyldiphosphodolichol <=> GDP + G00003 (R05972, EC 2.4.1.142). Catalysed by beta-1,4-mannosyltransferase: I308_101044 (91987902).
4) (GlcNAc)2 (Man)1 (PP-Dol)1 => (GlcNAc)2 (Man)2 (PP-Dol)1. GDP-D-mannose + G00003 <=> GDP + G00004 (R05973, EC 2.4.1.132). Catalysed by alpha-1,3/alpha-1,6-mannosyltransferase: I308_106571 (91993426).
5) (GlcNAc)2 (Man)2 (PP-Dol)1 => (GlcNAc)2 (Man)3 (PP-Dol)1. GDP-D-mannose + G00004 <=> GDP + G00005 (R06238, EC 2.4.1.257). Catalysed by alpha-1,3/alpha-1,6-mannosyltransferase: I308_106571.
6) (GlcNAc)2 (Man)3 (PP-Dol)1 => (GlcNAc)2 (Man)4 (PP-Dol)1. G00005 + GDP-D-mannose <=> G10526 + GDP (R06127, EC 2.4.1.131). Catalysed by alpha-1,2-mannosyltransferase: I308_100840 (91987698).
7) (GlcNAc)2 (Man)4 (PP-Dol)1 => (GlcNAc)2 (Man)5 (PP-Dol)1. G10526 + GDP-D-mannose <=> G00006 + GDP (R06128, EC 2.4.1.131). Catalysed by alpha-1,2-mannosyltransferase: I308_100840.
8) (GlcNAc)2 (Man)5 (PP-Dol)1 => (GlcNAc)2 (Man)6 (PP-Dol)1. Dolichyl phosphate D-mannose + G00006 <=> Dolichyl phosphate + G10595 (R06258, EC 2.4.1.258). Catalysed by alpha-1,3-mannosyltransferase: I308_100218 (91987076).
9) (GlcNAc)2 (Man)6 (PP-Dol)1 => (GlcNAc)2 (Man)7 (PP-Dol)1. Dolichyl phosphate D-mannose + G10595 <=> Dolichyl phosphate + G10596 (R06259, EC 2.4.1.259). Catalysed by alpha-1,2-mannosyltransferase: I308_103912 (91990768).
10) (GlcNAc)2 (Man)7 (PP-Dol)1 => (GlcNAc)2 (Man)8 (PP-Dol)1. Dolichyl phosphate D-mannose + G10596 <=> Dolichyl phosphate + G10597 (R06260, EC 2.4.1.260). Catalysed by alpha-1,6-mannosyltransferase: I308_102024 (91988882), I308_105176 (91992032).
11) (GlcNAc)2 (Man)8 (PP-Dol)1 => (GlcNAc)2 (Man)9 (PP-Dol)1. Dolichyl phosphate D-mannose + G10597 <=> Dolichyl phosphate + G00007 (R06261, EC 2.4.1.261). Catalysed by alpha-1,2-mannosyltransferase: I308_103912.
12) From the substrate of step 1: Dolichyl phosphate => Dolichyl beta-D-glucosyl phosphate. Reaction R01005. No gene is listed for this step.
13) Dolichyl beta-D-glucosyl phosphate + (GlcNAc)2 (Man)9 (PP-Dol)1 => (Glc)1 (GlcNAc)2 (Man)9 (PP-Dol)1. Reaction R06262. No gene is listed for this step.
14) (Glc)1 (GlcNAc)2 (Man)9 (PP-Dol)1 => (Glc)2 (GlcNAc)2 (Man)9 (PP-Dol)1. Reaction R06263. No gene is listed for this step.
15) (Glc)2 (GlcNAc)2 (Man)9 (PP-Dol)1 => (Glc)3 (GlcNAc)2 (Man)9 (PP-Dol)1. Reaction R06264. No gene is listed for this step.

[N-glycan precursor trimming (module M00073, partly present)]
1) (Glc)3 (GlcNAc)2 (Man)9 (Asn)1 => (Glc)2 (GlcNAc)2 (Man)9 (Asn)1. Reaction R05979. No gene is listed for this step.
2) (Glc)2 (GlcNAc)2 (Man)9 (Asn)1 => (Glc)1 (GlcNAc)2 (Man)9 (Asn)1. H2O + G00171 <=> D-Glucose + G00010 (R05980, EC 3.2.1.207). Catalysed by mannosyl-oligosaccharide alpha-1,3-glucosidase: I308_101578 (91988436).
3) (Glc)1 (GlcNAc)2 (Man)9 (Asn)1 => (GlcNAc)2 (Man)9 (Asn)1. H2O + G00010 <=> D-Glucose + G00011 (R05981, EC 3.2.1.207). Catalysed by mannosyl-oligosaccharide alpha-1,3-glucosidase: I308_101578.
4) (GlcNAc)2 (Man)9 (Asn)1 => (GlcNAc)2 (Man)8 (Asn)1. H2O + G00011 <=> D-Mannose + G10694 (R06722, EC 3.2.1.209). Catalysed by endoplasmic reticulum Man9GlcNAc2 1,2-alpha-mannosidase: I308_103067 (91989923).
5) (GlcNAc)2 (Man)8 (Asn)1 => (GlcNAc)2 (Man)5 (Asn)1. G10694 + 3 H2O <=> G00012 + 3 D-Mannose (R12479, EC 3.2.1.113). Catalysed by mannosyl-oligosaccharide alpha-1,2-mannosidase: I308_104158 (91991014).

[Further reactions]
(Glc)3 (GlcNAc)2 (Man)9 (PP-Dol)1 + Protein asparagine => Dolichyl diphosphate + (Glc)3 (GlcNAc)2 (Man)9 (Asn)1. Protein asparagine + G00008 <=> Dolichyl diphosphate + G00009 (R05976, EC 2.4.99.18). Catalysed by dolichyl-diphosphooligosaccharide---protein glycosyltransferase: I308_104722 (91991578); dolichyl-diphosphooligosaccharide---protein glycosyltransferase subunit 1 (ribophorin I): I308_100704 (91987562); dolichyl-diphosphooligosaccharide---protein glycosyltransferase subunit 2 (ribophorin II): I308_102155 (91989013); dolichyl-diphosphooligosaccharide---protein glycosyltransferase subunit DAD1/OST2: I308_101262 (91988120); dolichyl-diphosphooligosaccharide---protein glycosyltransferase subunit 3/6: I308_101622 (91988480); dolichyl-diphosphooligosaccharide---protein glycosyltransferase subunit DDOST/WBP1: I308_105524 (91992379).
GDP-mannose + Dolichyl phosphate => Dolichyl phosphate D-mannose. GDP-mannose + Dolichyl phosphate <=> GDP + Dolichyl phosphate D-mannose (R01009, EC 2.4.1.83). Catalysed by dolichol phosphate-mannose biosynthesis regulatory protein: I308_100847 (91987705); dolichol-phosphate mannosyltransferase subunit 3: I308_101312 (91988170).
Dolichyl diphosphate => Dolichyl phosphate. Dolichyl diphosphate + H2O <=> Dolichyl phosphate + Orthophosphate (R01004, EC 3.6.1.43). Catalysed by dolichyldiphosphatase: I308_102313 (91989171).

[Interactions and regulation (reference wiring, genes placed by orthology)]
I308_103067 is linked to I308_104158 (relation type not given).

[Modules complete in this genome]
N-glycosylation by oligosaccharyltransferase (M00072)
